N(7)-methylguanine-tRNA biosynthesis in Aspergillus calidoustus

Class: tRNA modification. Proteins placed by automatic annotation (unreviewed entries).

Member: tRNA (guanine(46)-N(7))-methyltransferase (EC 2.1.1.33). Genes: TRM8 (ASPCAL02129, A0A0U5GN38)
  guanosine(46) in tRNA + S-adenosyl-L-methionine = N(7)-methylguanosine(46) in tRNA + S-adenosyl-L-homocysteine [RHEA:42708]
Other members. Genes: ASPCAL07378 (A0A0U5G3J2)
